L-methionine biosynthesis via salvage pathway in Bondarzewia mesenterica

Class: Amino-acid biosynthesis. Proteins placed by automatic annotation (unreviewed entries).

Sub-pathway: L-methionine from S-methyl-5-thio-alpha-D-ribose 1-phosphate
Step 1 of 6: S-methyl-5-thioribose-1-phosphate isomerase (EC 5.3.1.23). Genes: MRI1 (EW146_g4413, A0A4S4LV60)
  5-(methylsulfanyl)-alpha-D-ribose 1-phosphate = 5-(methylsulfanyl)-D-ribulose 1-phosphate [RHEA:19989]
Step 2 of 6: methylthioribulose 1-phosphate dehydratase (EC 4.2.1.109). Genes: MDE1 (EW146_g8259, A0A4S4LFX0)
  5-(methylsulfanyl)-D-ribulose 1-phosphate = 5-methylsulfanyl-2,3-dioxopentyl phosphate + H2O [RHEA:15549]
Step 5 of 6: acireductone dioxygenase (Ni(2+)-requiring) (EC 1.13.11.53); acireductone dioxygenase (Fe(2+)-requiring) (EC 1.13.11.54). Genes: ADI1 (EW146_g4549, A0A4S4LU97)
  1,2-dihydroxy-5-(methylsulfanyl)pent-1-en-3-one + O2 = 3-(methylsulfanyl)propanoate + CO + formate + 2 H(+) [RHEA:14161]
  1,2-dihydroxy-5-(methylsulfanyl)pent-1-en-3-one + O2 = 4-methylsulfanyl-2-oxobutanoate + formate + 2 H(+) [RHEA:24504]
